Organism: Rheinheimera pacifica. Proteins placed by automatic annotation (unreviewed entries).

Sub-pathway: prephenate from chorismate
Step 1 of 1: chorismate mutase (EC 5.4.99.5); prephenate dehydratase (EC 4.2.1.51). Genes: SAMN05660691_03192 (A0A1H6MV23)
  chorismate = prephenate [RHEA:13897]
  prephenate + H(+) = 3-phenylpyruvate + CO2 + H2O [RHEA:21648]

Not placed at a step:
Other members. Genes: SAMN05660691_03200 (A0A1H6MV89)

Pathway: prephenate biosynthesis (metabolic intermediate biosynthesis) in Rheinheimera pacifica.
